Lipoprotein biosynthesis (signal peptide cleavage) in Massilia psychrophila

Class: Protein modification. Proteins placed by automatic annotation (unreviewed entries).

Other members. Genes: lspA (CR103_09705, A0A2G8T2T1)
